Organism: Setaria italica
Source: MapMan bin assignment (PLAZA 5.0)

Genes assigned to this bin (6):
Seita.6G120600, Seita.4G141400, Seita.4G108500, Seita.2G167900, Seita.1G295200, Seita.1G314300

MapMan bin: Cellular respiration > glycolysis > cytosolic glycolysis > phosphofructokinase activities > pyrophosphate-dependent phosphofructokinase
Identifier: 2.1.1.1.2
Parent bin: Cellular respiration > glycolysis > cytosolic glycolysis > phosphofructokinase activities
